Pathway: MAPK signaling pathway - Tympanuchus pallidicinctus (lesser prairie-chicken)
KEGG pathway tpai04010
Organism: Tympanuchus pallidicinctus (lesser prairie-chicken) (Eukaryotes > Animals > Birds > Galliformes)
Derived from the reference map by orthology, which does not show that the pathway is active here.
Class: Environmental Information Processing > Signal transduction

The mitogen-activated protein kinase (MAPK) cascade is a highly conserved module that is involved in various cellular functions, including cell proliferation, differentiation and migration. Mammals express at least four distinctly regulated groups of MAPKs, extracellular signal-related kinases (ERK)-1/2, Jun amino-terminal kinases (JNK1/2/3), p38 proteins (p38alpha/beta/gamma/delta) and ERK5, that are activated by specific MAPKKs: MEK1/2 for ERK1/2, MKK3/6 for the p38, MKK4/7 (JNKK1/2) for the JNKs, and MEK5 for ERK5. Each MAPKK, however, can be activated by more than one MAPKKK, increasing the complexity and diversity of MAPK signalling. Presumably each MAPKKK confers responsiveness to distinct stimuli. For example, activation of ERK1/2 by growth factors depends on the MAPKKK c-Raf, but other MAPKKKs may activate ERK1/2 in response to pro-inflammatory stimuli.

Interactions and regulation (reference wiring, genes placed by orthology):
- Key: -> activation, -| inhibition, => induced expression, =| repressed expression, --- binding, -+- dissociation, ..> indirect effect, -/- lost interaction, ... state change.
- 3',5'-Cyclic AMP -> PRKACB
- PRKACB phosphorylates RAP1A/RAP1B
- Diacylglycerol -> PRKCA; PRKACB

Genes:
- 128073142: voltage-dependent N-type calcium channel subunit alpha-1B-like isoform X1 [K04849]
- CACNA1C (128073122): voltage-dependent L-type calcium channel subunit alpha-1C isoform X1 [K04850]
- CACNA1D (128078544): voltage-dependent L-type calcium channel subunit alpha-1D isoform X1 [K04851]
- CACNA1E (128072523): voltage-dependent R-type calcium channel subunit alpha-1E isoform X1 [K04852]
- CACNA1G (128083117): voltage-dependent T-type calcium channel subunit alpha-1G isoform X1 [K04854]
- CACNA1H (128078918): voltage-dependent T-type calcium channel subunit alpha-1H isoform X1 [K04855]
- CACNA1I (128073578): voltage-dependent T-type calcium channel subunit alpha-1I [K04856]
- CACNA1S (128090290): voltage-dependent L-type calcium channel subunit alpha-1S isoform X1 [K04857]
- CACNA2D1 (128079548): voltage-dependent calcium channel subunit alpha-2/delta-1 isoform X1 [K04858]
- CACNA2D2 (128078381): voltage-dependent calcium channel subunit alpha-2/delta-2 isoform X1 [K04859]
- CACNA2D3 (128078545): voltage-dependent calcium channel subunit alpha-2/delta-3 isoform X1 [K04860]
- CACNA2D4 (128073241): voltage-dependent calcium channel subunit alpha-2/delta-4 [K04861]
- CACNB1 (128089042): voltage-dependent L-type calcium channel subunit beta-1 isoform X1 [K04862]
- CACNB2 (128087396): voltage-dependent L-type calcium channel subunit beta-2 isoform X1 [K04863]
- CACNB4 (128076880): voltage-dependent L-type calcium channel subunit beta-4 isoform X1 [K04865]
- CACNG1 (128083145): voltage-dependent calcium channel gamma-1 subunit [K04866]
- CACNG2 (128073387): voltage-dependent calcium channel gamma-2 subunit isoform X1 [K04867]
- CACNG3 (128079172): voltage-dependent calcium channel gamma-3 subunit [K04868]
- CACNG4 (128083148): voltage-dependent calcium channel gamma-4 subunit [K04869]
- CACNG5 (128083143): voltage-dependent calcium channel gamma-5 subunit [K04870]
- PRKACB (128072854): cAMP-dependent protein kinase catalytic subunit beta isoform X1 [K04345; EC 2.7.11.11]
- RAP1A (128088024): ras-related protein Rap-1A [K04353]
- RAP1B (128073883): ras-related protein Rap-1b [K07836]
- PRKCA (128083108): protein kinase [K02677; EC 2.7.11.13]

Compounds on the reference map, across all species:
Calcium cation; Diacylglycerol; Lipopolysaccharide; 3',5'-Cyclic AMP; D-myo-Inositol 1,4,5-trisphosphate

Diseases:
- Short-rib thoracic dysplasia (H02157)

Related pathways:
- Phosphatidylinositol signaling system; Cell cycle; p53 signaling pathway; Apoptosis; Wnt signaling pathway
